N(7)-methylguanine-tRNA biosynthesis in Microlunatus antarcticus

Class: tRNA modification. Proteins placed by automatic annotation (unreviewed entries).

Member: tRNA (guanine(46)-N(7))-methyltransferase (EC 2.1.1.33). Genes: trmB (FHX39_000505, A0A7W5JSI8)
  guanosine(46) in tRNA + S-adenosyl-L-methionine = N(7)-methylguanosine(46) in tRNA + S-adenosyl-L-homocysteine [RHEA:42708]
